One subsystem of modelBC (27410/27410-2020-group-project-group-7_vibrio-natriegens), a genome-scale metabolic model of Vibrio natriegens NBRC 15636 = ATCC 14048 = DSM 759: 39 reactions and 38 genes.
The model file names no subsystems; reactions are grouped by the subsystem or pathway that their identifiers have in BiGG, VMH, KEGG or MetaCyc, so a group may be only a fragment of its pathway.

reaction | equation | compartment | EC | gene rule | PMID
Acetylornithine deacetylase | N2-Acetyl-L-ornithine + H2O -> Acetate + Ornithine | cytosol | 3.5.1.16 | WP_014233160.1 | -
Ornithine carbamoyltransferase | Carbamoyl phosphate + Ornithine <-> L-Citrulline + H+ + Phosphate | cytosol | 2.1.3.3 | WP_020334483.1 | -
Argininosuccinate synthase | L-Aspartate + ATP + L-Citrulline -> AMP + N(omega)-(L-Arginino)succinate + H+ + Diphosphate | cytosol | 6.3.4.5 | WP_014233156.1 or WP_014233157.1 | -
Argininosuccinate lyase | N(omega)-(L-Arginino)succinate <-> L-Arginine + Fumarate | cytosol | 4.3.2.1 | WP_014233156.1 | -
Arginine decarboxylase | L-Arginine + H+ -> Agmatine + CO2 | cytosol | 4.1.1.19 | WP_024373026.1 | -
Agmatinase | Agmatine + H2O -> Putrescine + Urea | cytosol | 3.5.3.11 | WP_014233532.1 or WP_020333152.1 | -
Putrescine Transaminase | 2-Oxoglutarate + Putrescine -> 4-Aminobutanal + L-Glutamate | cytosol | 2.6.1.82 | WP_024373021.1 | -
Aminobutyraldehyde dehydrogenase | 4-Aminobutanal + H2O + NAD+ -> 4-Aminobutanoate + 2 H+ + NADH | cytosol | 1.2.1.3 | WP_020335441.1 | -
4-aminobutyrate transaminase | 4-Aminobutanoate + 2-Oxoglutarate -> L-Glutamate + Succinic semialdehyde | cytosol | 2.6.1.19 | WP_020335347.1 or WP_020336394.1 or WP_024373021.1 | -
N-acetylglutamate synthase | Acetyl-CoA + L-Glutamate -> N-Acetyl-L-glutamate + CoA + H+ | cytosol | 2.3.1.1 | WP_014232813.1 | -
Acetylglutamate kinase | N-Acetyl-L-glutamate + ATP -> N-Acetyl-L-glutamyl 5-phosphate + ADP | cytosol | 2.7.2.8 | WP_014233158.1 | -
N-acetyl-g-glutamyl-phosphate reductase | N-Acetyl-L-glutamate 5-semialdehyde + NADP+ + Phosphate <-> N-Acetyl-L-glutamyl 5-phosphate + H+ + NADPH | cytosol | 1.2.1.38 | WP_020334620.1 | -
Acetylornithine transaminase | N2-Acetyl-L-ornithine + 2-Oxoglutarate <-> N-Acetyl-L-glutamate 5-semialdehyde + L-Glutamate | cytosol | 2.6.1.11 | WP_014233192.1 or WP_024373021.1 | -
N-acetylornithine deacetylase | N-Acetyl-L-glutamate 5-semialdehyde + H2O -> Acetate + L-Glutamate 5-semialdehyde | cytosol | - | WP_014233160.1 | -
L-glutamate 5-semialdehyde dehydratase (spontaneous) | L-Glutamate 5-semialdehyde -> 1-Pyrroline-5-carboxylate + H+ + H2O | cytosol | - | none (spontaneous) | -
1-pyrroline-5-carboxylate dehydrogenase | 1-Pyrroline-5-carboxylate + 2 H2O + NAD+ -> L-Glutamate + H+ + NADH | cytosol | 1.5.1.12 | WP_020335027.1 | -
Glutamate 5-kinase | ATP + L-Glutamate -> ADP + L-Glutamate 5-phosphate | cytosol | 2.7.2.11 | WP_014231006.1 | -
Glutamate-5-semialdehyde dehydrogenase | L-Glutamate 5-phosphate + H+ + NADPH -> L-Glutamate 5-semialdehyde + NADP+ + Phosphate | cytosol | 1.2.1.41 | WP_020333697.1 | -
Pyrroline-5-carboxylate reductase | 1-Pyrroline-5-carboxylate + 2 H+ + NADPH -> NADP+ + L-Proline | cytosol | 1.5.1.2 | WP_020333888.1 or WP_020334000.1 | -
Proline dehydrogenase | FAD + L-Proline -> 1-Pyrroline-5-carboxylate + FADH2 + H+ | cytosol | 1.5.99.8 | WP_020335027.1 | -
Pyrroline-5-carboxylate reductase(nadh) | 1-Pyrroline-5-carboxylate + 2 H+ + NADH -> NAD+ + L-Proline | cytosol | 1.5.99.8 | WP_020333888.1 | -
Succinate-semialdehyde dehydrogenase (NAD) | H2O + NAD+ + Succinic semialdehyde -> 2 H+ + NADH + Succinate | cytosol | 1.2.1.24 | WP_014233917.1 or WP_020335229.1 | -
Succinate-semialdehyde dehydrogenase (NADP) | H2O + NADP+ + Succinic semialdehyde -> 2 H+ + NADPH + Succinate | cytosol | 1.2.1.79 | WP_020335229.1 or WP_020336395.1 | -
L Arginine pyruvate transaminase | L-Arginine + Pyruvate <-> L-Alanine + 2-Oxoarginine | cytosol | 2.6.1.84 | WP_031334744.1 | -
Oxoarginine decarboxylase | H+ + 2-Oxoarginine -> CO2 + 4-Guanidinobutanal | cytosol | 4.1.1.75 | - | -
4 Guanidinobutanoate | H2O + NAD+ + 4-Guanidinobutanal -> 2 H+ + NADH + 4 Guanidinobutanoate | cytosol | 1.2.1.54 | WP_020332833.1 | -
4-Guanidinobutanoate amidinohydrolase | H2O + 4 Guanidinobutanoate -> 4-Aminobutanoate + Urea | cytosol | 3.5.3.7 | - | -
Arginine succinyltransferase | L-Arginine + Succinyl-CoA -> CoA + H+ + N2-Succinyl-L-arginine | cytosol | 2.3.1.109 | WP_014233191.1 | -
Succinylarginine dihydrolase | 2 H+ + 2 H2O + N2-Succinyl-L-arginine -> CO2 + 2 Ammonium + N2-Succinyl-L-ornithine | cytosol | 3.5.3.23 | - | -
Succinylornithine transaminase | 2-Oxoglutarate + N2-Succinyl-L-ornithine -> L-Glutamate + N2-Succinyl-L-glutamate 5-semialdehyde | cytosol | 2.6.1.81 | WP_014233192.1 | -
Succinylglutamic semialdehyde dehydrogenase | H2O + NAD+ + N2-Succinyl-L-glutamate 5-semialdehyde -> 2 H+ + NADH + N2-Succinyl-L-glutamate | cytosol | 1.2.1.71 | WP_020336178.1 | -
Succinylglutamate desuccinylase | H2O + N2-Succinyl-L-glutamate -> L-Glutamate + Succinate | cytosol | 3.5.1.96 | WP_014231645.1 | -
Ornithine cyclodeaminase | Ornithine -> Ammonium + L-Proline | cytosol | 4.3.1.12 | WP_014235037.1 or WP_024372791.1 | -
Ornithine Decarboxylase | H+ + Ornithine -> CO2 + Putrescine | cytosol | 4.1.1.17 | WP_020333507.1 | -
Aminopeptidase (pro-gly) | H2O + L-Prolinylglycine -> Glycine + L-Proline | cytosol | - | WP_014230936.1 or WP_020333304.1 or WP_020333696.1 or WP_020334476.1 | -
Arginine decarboxylase | L-Arginine + H+ -> Agmatine + CO2 | periplasm | 4.1.1.19 | WP_024373026.1 | -
Carbamoyl-phosphate synthase (glutamine-hydrolysing) | 2 ATP + L-Glutamine + H2O + Bicarbonate -> 2 ADP + Carbamoyl phosphate + L-Glutamate + 2 H+ + Phosphate | cytosol | 6.3.5.5 | WP_014230812.1 or WP_014230813.1 or (WP_014230812.1 and WP_014230813.1) | -
Glutathionylspermidine amidase | Glutathionylspermidine + H2O -> Reduced glutathione + Spermidine | cytosol | 3.5.1.-, 3.5.1.78 | WP_020332899.1 | -
Glutathionylspermidine synthetase | ATP + Reduced glutathione + Spermidine -> ADP + Glutathionylspermidine + H+ + Phosphate | cytosol | 6.3.1.8, 6.3.1.9 | WP_020332899.1 | -

Subsystem: Arginine and proline metabolism